Organism: Mus musculus (translated from human by orthology)
Evidence: text mining, prediction, high-throughput screens or automatic expansion of pathway diagrams; not curated as such by hand

Text-mined or predicted regulation:
- Transcription factors without a cited paper, each regulates transcription of [this gene product]: Cebpa, Foxp1 [PAZAR, DoRothEA confidence D]; Ctcf, Elk4, Gabpa, Gtf2b, Smarca4, Tbp [ENCODE-proximal]; Smad5 [ReMap, DoRothEA confidence D]

Target: Rps18-ps6
Identifier: F6YVP7